2290935.3 (emmamglass/ProbioticsAndWomensHealth): Drug metabolism - other enzymes
Organism: Parabacteroides acidifaciens
9 reactions and 14 genes.
The model file names no subsystems; reactions are grouped by the subsystem or pathway that their identifiers have in BiGG, VMH, KEGG or MetaCyc, so a group may be only a fragment of its pathway.
Identifiers like pdi:BDI_2117 are KEGG genes, often of other species, which seem to stand in for this genome's matching genes.

- 5-FU + Ribose 1-phosphate => 5-Fluorouridine + Phosphate in the cytosol. 5-fluorouridine:phosphate alpha-D-ribosyltransferase (EC 2.4.2.3), encoded by pdi:BDI_2117.
- ATP + 5-Fluorouridine <=> 5-Fluorouridine monophosphate + ADP + H+ in the cytosol. ATP:5-fluorouridine 5'-phosphotransferase (EC 2.7.1.48), encoded by parc:CI960_22030.
- 6-Methylmercaptopurine + PRPP <=> 6-Methylthioinosine-5'-monophosphate + PPi + H+ in the cytosol. 6-Methylthiopurine 5'-Monophosphate Ribonucleotide:Diphosphate Phospho-D-Ribosyltransferase (EC 2.4.2.8), encoded by parc:CI960_14595 or paeu:BN889_05176.
- Mercaptopurine + PRPP <=> 6-Thioinosine 5'-monophosphate + PPi + H+ in the cytosol. 6-Thioinosine 5'-Monophosphate:Diphosphate Phospho-D-Ribosyltransferase (EC 2.4.2.8), encoded by parc:CI960_14595 or paeu:BN889_05176.
- 6-Thioinosine 5'-monophosphate + H2O + NAD <=> 6-Thioxanthine 5'-monophosphate + NADH + H+ in the cytosol. 6-thioinosine 5'-monophosphate:NAD+ oxidoreductase (EC 1.1.1.205), encoded by mka:MK1600 or pdi:BDI_2393 or pdi:BDI_0090 or tba:TERMP_02045 or ncl:C5F47_08225.
- H2O + ATP + L-Glutamine + 6-Thioxanthine 5'-monophosphate <=> 6-Thioguanosine monophosphate + PPi + AMP + L-Glutamate + 3 H+ in the cytosol. 6-Thioxanthine 5'-Monophosphate:L-Glutamine Amido-Ligase (Amp-Forming) (EC 6.3.5.2), encoded by chv:CHELV3228_0390 or pdi:BDI_1828 or pdi:BDI_1829.
- Thioguanine + PRPP <=> PPi + H+ + 6-Thioguanosine monophosphate in the cytosol. 6-Thioguanosine Monophosphate:Diphosphate Phospho-D-Ribosyltransferase (EC 2.4.2.8), encoded by parc:CI960_14595 or paeu:BN889_05176.
- 5'-Deoxy-5-fluorocytidine + H2O + H+ <=> Doxifluridine + NH3 in the cytosol. 5'-deoxy-5-fluorocytidine aminohydrolase (EC 3.5.4.5), encoded by pdi:BDI_2098.
- SN-38G + H2O <=> SN-38 + beta-D-Glucuronic acid in the cytosol. SN38 glucuronide glucuronosohydrolase (EC 3.2.1.31), encoded by bis:DXK01_019560.